Heme O biosynthesis in Winogradskyella eximia

Class: Porphyrin-containing compound metabolism. Proteins placed by automatic annotation (unreviewed entries).

Sub-pathway: heme O from protoheme
Step 1 of 1: heme o synthase (EC 2.5.1.141). Genes: ctaB (DFQ10_10323, A0A3D9H4F2)
  heme b + (2E,6E)-farnesyl diphosphate + H2O = Fe(II)-heme o + diphosphate [RHEA:28070]
